SPN
Organism: Bos taurus

Receptors in cell-cell communication lists:
SIGLEC1: listed by ConnectomeDB2025; inferred from the human pair; PMID 11238599